Organism: Blastochloris sulfoviridis. Proteins placed by automatic annotation (unreviewed entries).

Sub-pathway: L-tryptophan from chorismate
Step 1 of 5: anthranilate synthase (EC 4.1.3.27). Genes: trpE (F1193_11910, A0A5M6HV11)
  chorismate + L-glutamine = anthranilate + pyruvate + L-glutamate + H(+) [RHEA:21732]
Step 2 of 5: anthranilate phosphoribosyltransferase (EC 2.4.2.18). Genes: trpD (F1193_11890, A0A5M6HUB3)
  N-(5-phospho-beta-D-ribosyl)anthranilate + diphosphate = 5-phospho-alpha-D-ribose 1-diphosphate + anthranilate [RHEA:11768]
Step 3 of 5: phosphoribosylanthranilate isomerase (EC 5.3.1.24). Genes: trpF (F1193_08300, A0A5M6I177)
  N-(5-phospho-beta-D-ribosyl)anthranilate = 1-(2-carboxyphenylamino)-1-deoxy-D-ribulose 5-phosphate [RHEA:21540]
Step 4 of 5: indole-3-glycerol-phosphate synthase (EC 4.1.1.48). Genes: trpC (F1193_11885, A0A5M6HUC2)
  1-(2-carboxyphenylamino)-1-deoxy-D-ribulose 5-phosphate + H(+) = (1S,2R)-1-C-(indol-3-yl)glycerol 3-phosphate + CO2 + H2O [RHEA:23476]
Step 5 of 5: tryptophan synthase (EC 4.2.1.20). Genes: trpB (F1193_07115, A0A5M6I1Q5), trpB (F1193_08305, A0A5M6I221), trpA (F1193_08310, A0A5M6I293)
  (1S,2R)-1-C-(indol-3-yl)glycerol 3-phosphate + L-serine = D-glyceraldehyde 3-phosphate + L-tryptophan + H2O [RHEA:10532]

Pathway: L-tryptophan biosynthesis (amino-acid biosynthesis) in Blastochloris sulfoviridis.
